Tyrosine metabolism - Paenarthrobacter aurescens
KEGG pathway aau00350
Organism: Paenarthrobacter aurescens (Prokaryotes > Bacteria > Actinomycetota > Paenarthrobacter)
Projected from a reference pathway through KEGG orthologs, so not all of it need apply to this organism.
Class: Metabolism > Amino acid metabolism

[Homoprotocatechuate degradation, homoprotocatechuate => 2-oxohept-3-enedioate (module M00533, partly present)]
Step 1: 3,4-Dihydroxyphenylacetate <=> 2-Hydroxy-5-carboxymethylmuconate semialdehyde. Reaction R03303. No gene is listed for this step.
Step 2: 2-Hydroxy-5-carboxymethylmuconate semialdehyde <=> 5-Carboxymethyl-2-hydroxymuconate. 2-Hydroxy-5-carboxymethylmuconate semialdehyde + NAD+ + H2O <=> 5-Carboxymethyl-2-hydroxymuconate + NADH + H+ (R04418, EC 1.2.1.60). Catalysed by 5-carboxymethyl-2-hydroxymuconic-semialdehyde dehydrogenase: hpaE (AAur_3915), hpaE (AAur_pTC20091).
Step 3: 5-Carboxymethyl-2-hydroxymuconate => 5-Carboxy-2-oxohept-3-enedioate. Reaction R04379. No gene is listed for this step.
Step 4: 5-Carboxy-2-oxohept-3-enedioate => 2-Hydroxyhepta-2,4-dienedioate. 5-Carboxy-2-oxohept-3-enedioate <=> 2-Hydroxyhepta-2,4-dienedioate + CO2 (R04380, EC 4.1.1.68). Catalysed by 5-oxopent-3-ene-1,2,5-tricarboxylate decarboxylase / 2-hydroxyhepta-2,4-diene-1,7-dioate isomerase: AAur_pTC20089, AAur_3917.
Step 5: 2-Hydroxyhepta-2,4-dienedioate <=> 2-Oxohept-3-enedioate. 2-Oxohept-3-enedioate <=> 2-Hydroxyhepta-2,4-dienedioate (R04134, EC 5.3.3.-). Catalysed by 5-oxopent-3-ene-1,2,5-tricarboxylate decarboxylase / 2-hydroxyhepta-2,4-diene-1,7-dioate isomerase: AAur_pTC20089, AAur_3917.

[Further reactions]
  L-Tyrosine <=> 3-(4-Hydroxyphenyl)pyruvate. L-Tyrosine + 2-Oxoglutarate <=> 3-(4-Hydroxyphenyl)pyruvate + L-Glutamate (R00734, EC 2.6.1.1, 2.6.1.9). Catalysed by aspartate aminotransferase: aspC (AAur_1564), AAur_3909, AAur_2969; histidinol-phosphate aminotransferase: AAur_3894, hisC (AAur_1604).
  Tyramine => 4-Hydroxyphenylacetaldehyde. Tyramine + H2O + Oxygen <=> 4-Hydroxyphenylacetaldehyde + Ammonia + Hydrogen peroxide (R02382, EC 1.4.3.21). Catalysed by primary-amine oxidase: AAur_pTC20192, AAur_pTC20082, maoII (AAur_1378), AAur_0579.
  2,5-Dihydroxybenzoate => Maleylpyruvate. 2,5-Dihydroxybenzoate + Oxygen <=> Maleylpyruvate (R02656, EC 1.13.11.4). Catalysed by gentisate 1,2-dioxygenase: gtdA (AAur_0331).
  Maleylpyruvate <=> 3-Fumarylpyruvate (R03868, EC 5.2.1.4). Catalysed by maleylpyruvate isomerase: AAur_0329, AAur_1639.
  3-Fumarylpyruvate => Pyruvate + Fumarate. 3-Fumarylpyruvate + H2O <=> Fumarate + Pyruvate (R01085, EC 3.7.1.5). Catalysed by acylpyruvate hydrolase: AAur_0330, AAur_4033.
  4-Hydroxyphenylacetate => 3,4-Dihydroxyphenylacetate. 4-Hydroxyphenylacetate + Oxygen + NADH + H+ <=> 3,4-Dihydroxyphenylacetate + NAD+ + H2O (R02698, EC 1.14.14.9). Catalysed by 4-hydroxyphenylacetate 3-monooxygenase: AAur_0618.
  2-Hydroxyhepta-2,4-dienedioate => 2,4-Dihydroxyhept-2-enedioate. 2-Hydroxyhepta-2,4-dienedioate + H2O <=> 2,4-Dihydroxyhept-2-enedioate (R06897, EC 4.2.1.-). Catalysed by 2-oxo-hept-3-ene-1,7-dioate hydratase: hpaH (AAur_3913), AAur_pTC20093.
  2,4-Dihydroxyhept-2-enedioate => Succinate semialdehyde. Succinate semialdehyde + Pyruvate <=> 2,4-Dihydroxyhept-2-enedioate (R01647, EC 4.1.2.52). Catalysed by 4-hydroxy-2-oxoheptanedioate aldolase: AAur_3912, AAur_pTC20094.
  Succinate semialdehyde => Succinate. Succinate semialdehyde + NAD+ + H2O <=> Succinate + NADH + H+ (R00713, EC 1.2.1.16). Catalysed by succinate-semialdehyde dehydrogenase / glutarate-semialdehyde dehydrogenase: AAur_pTC20095, AAur_1331, AAur_0859, AAur_0653.
  Succinate semialdehyde => Succinate. Succinate semialdehyde + NADP+ + H2O <=> Succinate + NADPH + H+ (R00714, EC 1.2.1.16, 1.2.1.79). Catalysed by succinate-semialdehyde dehydrogenase / glutarate-semialdehyde dehydrogenase: AAur_pTC20095, AAur_1331, AAur_0859, AAur_0653.
  2-Oxohept-3-enedioate => 2,4-Dihydroxyhept-2-enedioate. 2-Oxohept-3-enedioate + H2O <=> 2,4-Dihydroxyhept-2-enedioate (R04132, EC 4.2.1.-). Catalysed by 2-oxo-hept-3-ene-1,7-dioate hydratase: hpaH, AAur_pTC20093.
  Dopamine => 3,4-Dihydroxyphenylacetaldehyde. Dopamine + H2O + Oxygen <=> 3,4-Dihydroxyphenylacetaldehyde + Ammonia + Hydrogen peroxide (R04300, EC 1.4.3.21). Catalysed by primary-amine oxidase: AAur_pTC20192, AAur_pTC20082, maoII, AAur_0579.
  3-Hydroxyphenylacetate => 3,4-Dihydroxyphenylacetate. 3-Hydroxyphenylacetate + Oxygen + NADH + H+ <=> 3,4-Dihydroxyphenylacetate + NAD+ + H2O (R03299, EC 1.14.14.9). Catalysed by 4-hydroxyphenylacetate 3-monooxygenase: AAur_0618.
  3,4-Dihydroxyphenylethyleneglycol <=> 3,4-Dihydroxymandelaldehyde. 3,4-Dihydroxyphenylethyleneglycol + NAD+ <=> 3,4-Dihydroxymandelaldehyde + NADH + H+ (R04880, EC 1.1.1.1). Catalysed by S-(hydroxymethyl)glutathione dehydrogenase / alcohol dehydrogenase: AAur_pTC10058, AAur_pTC20218; alcohol dehydrogenase, propanol-preferring: adhA (AAur_3063), adhT (AAur_0342).
